Heme O biosynthesis in Sulfobacillus acidophilus DSM 10332

Class: Porphyrin-containing compound metabolism. Proteins placed by automatic annotation (unreviewed entries).

Sub-pathway: heme O from protoheme
Step 1 of 1: heme o synthase (EC 2.5.1.141). Genes: ctaB (Sulac_0887, G8TS64), ctaB (Sulac_1685, G8TZ02)
  heme b + (2E,6E)-farnesyl diphosphate + H2O = Fe(II)-heme o + diphosphate [RHEA:28070]
